# Sandaracinus amylolyticus DSM 53668

Carbohydrate-active enzymes of this genome, by CAZy family (locus or protein name [GenBank protein]).
Taxonomy ID: 927083
Lineage: cellular organisms; Bacteria; Pseudomonadati; Myxococcota; Polyangia; Polyangiales; Sandaracinaceae; Sandaracinus
Glycoside Hydrolases (GH) in 53 proteins; GlycosylTransferases (GT) in 65 proteins; Polysaccharide Lyases (PL) in 3 proteins; Carbohydrate Esterases (CE) in 4 proteins; Carbohydrate-Binding Modules (CBM) in 13 proteins

GH1 (3): DB32_007860 [AKF10711.1]; DB32_003177 [AKF06028.1]; DB32_000992 [AKF03843.1]
GH2 (1): DB32_000987 [AKF03838.1]
GH3 (2): DB32_008024 [AKF10875.1]; DB32_006227 [AKF09078.1]
GH5 (2): DB32_006343 [AKF09194.1]; DB32_002112 [AKF04963.1]
GH13 (10): DB32_006783 [AKF09634.1]; DB32_004676 [AKF07527.1]; DB32_008921 [AKF11772.1]; DB32_001011 [AKF03862.1]; DB32_008914 [AKF11765.1]; DB32_001010 [AKF03861.1]; DB32_000791 [AKF03642.1]; DB32_004555 [AKF07406.1]; DB32_000754 [AKF03605.1]; DB32_006792 [AKF09643.1]
GH15 (2): DB32_007489 [AKF10340.1]; DB32_007636 [AKF10487.1]
GH19 (1): DB32_007572 [AKF10423.1]
GH23 (4): DB32_001724 [AKF04575.1]; DB32_005984 [AKF08835.1]; DB32_008526 [AKF11377.1]; DB32_002682 [AKF05533.1]
GH23+CBM50+CBM50+CBM50 (1): DB32_003495 [AKF06346.1]
GH31 (2): DB32_008709 [AKF11560.1]; DB32_007910 [AKF10761.1]
GH35 (1): DB32_003161 [AKF06012.1]
GH43 (1): DB32_000354 [AKF03205.1]
GH57 (1): DB32_004100 [AKF06951.1]
GH65 (1): DB32_008624 [AKF11475.1]
GH77 (1): DB32_005726 [AKF08577.1]
GH81 (1): DB32_003786 [AKF06637.1]
GH87 (1): DB32_002596 [AKF05447.1]
GH92 (1): DB32_006770 [AKF09621.1]
GH109 (1): DB32_006138 [AKF08989.1]
GH113 (1): DB32_004927 [AKF07778.1]
GH114 (1): DB32_001383 [AKF04234.1]
GH128 (1): DB32_008242 [AKF11093.1]
GH133 (2): DB32_006784 [AKF09635.1]; DB32_000745 [AKF03596.1]
GH171 (2): DB32_004459 [AKF07310.1]; DB32_001701 [AKF04552.1]
GH172 (1): DB32_003035 [AKF05886.1]
GH175 (1): DB32_001008 [AKF03859.1]
GH176 (1): DB32_007544 [AKF10395.1]
GHnc (1): DB32_008061 [AKF10912.1]
GT1 (5): DB32_005566 [AKF08417.1]; DB32_004313 (fragment) [AKF07164.1]; DB32_004312 (fragment) [AKF07163.1]; DB32_007987 [AKF10838.1]; DB32_002355 (fragment) [AKF05206.1]
GT2 (22): DB32_008483 [AKF11334.1]; DB32_002532 [AKF05383.1]; DB32_004410 [AKF07261.1]; DB32_003821 [AKF06672.1]; DB32_006698 [AKF09549.1]; DB32_004335 [AKF07186.1]; DB32_003040 [AKF05891.1]; DB32_003994 [AKF06845.1]; DB32_008183 [AKF11034.1]; DB32_001894 [AKF04745.1]; DB32_005150 [AKF08001.1]; DB32_001831 [AKF04682.1]; DB32_005954 [AKF08805.1]; DB32_005304 [AKF08155.1]; DB32_001846 [AKF04697.1]; DB32_006579 [AKF09430.1]; DB32_004114 (fragment) [AKF06965.1]; DB32_000369 [AKF03220.1]; DB32_002402 [AKF05253.1]; DB32_007327 [AKF10178.1]; DB32_006732 [AKF09583.1]; DB32_006816 [AKF09667.1]
GT4 (18): DB32_001844 [AKF04695.1]; DB32_004153 [AKF07004.1]; DB32_004149 [AKF07000.1]; DB32_008539 [AKF11390.1]; DB32_006817 (fragment) [AKF09668.1]; DB32_001203 [AKF04054.1]; DB32_004152 [AKF07003.1]; DB32_000707 [AKF03558.1]; DB32_000946 [AKF03797.1]; DB32_006815 [AKF09666.1]; DB32_003048 [AKF05899.1]; DB32_003638 [AKF06489.1]; DB32_000990 (fragment) [AKF03841.1]; DB32_006812 (fragment) [AKF09663.1]; DB32_004331 [AKF07182.1]; DB32_004018 [AKF06869.1]; DB32_001177 [AKF04028.1]; DB32_005305 [AKF08156.1]
GT5 (2): DB32_000680 [AKF03531.1]; DB32_007648 [AKF10499.1]
GT20 (3): DB32_005920 [AKF08771.1]; DB32_001569 [AKF04420.1]; DB32_003704 [AKF06555.1]
GT21 (2): DB32_008060 [AKF10911.1]; DB32_003881 [AKF06732.1]
GT26 (1): DB32_003346 [AKF06197.1]
GT28 (1): DB32_004450 [AKF07301.1]
GT35 (1): DB32_002389 [AKF05240.1]
GT51 (3): DB32_004806 [AKF07657.1]; DB32_002475 [AKF05326.1]; DB32_007405 [AKF10256.1]
GT107+GT107 (1): DB32_006810 [AKF09661.1]
GT117 (2): DB32_007616 [AKF10467.1]; DB32_005147 [AKF07998.1]
GT119 (2): DB32_004449 [AKF07300.1]; DB32_001751 [AKF04602.1]
GTnc (2): DB32_007762 [AKF10613.1]; DB32_004141 [AKF06992.1]
PL6 (1): DB32_005387 [AKF08238.1]
PLnc (2): DB32_007045 [AKF09896.1]; DB32_006136 [AKF08987.1]
CE1 (1): DB32_008360 [AKF11211.1]
CE3 (1): DB32_006048 [AKF08899.1]
CE4 (2): DB32_001475 (fragment) [AKF04326.1]; DB32_003563 [AKF06414.1]
CBM48+GH13 (5): DB32_000945 [AKF03796.1]; DB32_004101 [AKF06952.1]; DB32_001166 (fragment) [AKF04017.1]; DB32_004562 [AKF07413.1]; DB32_001009 [AKF03860.1]
CBM50 (2): DB32_001880 [AKF04731.1]; DB32_004486 [AKF07337.1]
CBM50+CBM50 (1): DB32_005514 [AKF08365.1]
CBM50+CBM50+CBM50 (1): DB32_003782 [AKF06633.1]
CBM63 (1): DB32_007189 [AKF10040.1]
CBMnc (2): DB32_002870 [AKF05721.1]; DB32_003515 [AKF06366.1]